S-adenosyl-L-methionine biosynthesis in Mucilaginibacter polytrichastri

Class: Amino-acid biosynthesis. Proteins placed by automatic annotation (unreviewed entries).

Sub-pathway: S-adenosyl-L-methionine from L-methionine
Step 1 of 1: methionine adenosyltransferase (EC 2.5.1.6). Genes: metK (RG47T_4925, A0A1Q6A604)
  L-methionine + ATP + H2O = S-adenosyl-L-methionine + phosphate + diphosphate [RHEA:21080]
